Tetrahydrofolate biosynthesis in Rhamnella rubrinervis

Class: Cofactor biosynthesis. Proteins placed by automatic annotation (unreviewed entries).

Sub-pathway: 2-amino-4-hydroxy-6-hydroxymethyl-7,8-dihydropteridine diphosphate from 7,8-dihydroneopterin triphosphate
Step 3 of 4: dihydroneopterin aldolase (EC 4.1.2.25). Genes: FNV43_RR16685 (A0A8K0GZB6)
  7,8-dihydroneopterin = 6-hydroxymethyl-7,8-dihydropterin + glycolaldehyde [RHEA:10540]

Sub-pathway: 4-aminobenzoate from chorismate
Step 1 of 2: aminodeoxychorismate synthase (EC 2.6.1.85). Genes: FNV43_RR25027 (A0A8K0DTR9)
  chorismate + L-glutamine = 4-amino-4-deoxychorismate + L-glutamate [RHEA:11672]

Sub-pathway: 7,8-dihydrofolate from 2-amino-4-hydroxy-6-hydroxymethyl-7,8-dihydropteridine diphosphate and 4-aminobenzoate
Step 1 of 2: dihydropteroate synthase (EC 2.5.1.15); 2-amino-4-hydroxy-6-hydroxymethyldihydropteridine diphosphokinase (EC 2.7.6.3). Genes: FNV43_RR26335 (A0A8K0GME3)
  (7,8-dihydropterin-6-yl)methyl diphosphate + 4-aminobenzoate = 7,8-dihydropteroate + diphosphate [RHEA:19949]
  6-hydroxymethyl-7,8-dihydropterin + ATP = (7,8-dihydropterin-6-yl)methyl diphosphate + AMP + H(+) [RHEA:11412]

Sub-pathway: 5,6,7,8-tetrahydrofolate from 7,8-dihydrofolate
Step 1 of 1: thymidylate synthase (EC 2.1.1.45). Genes: FNV43_RR11531 (A0A8K0H5V5)
  dUMP + (6R)-5,10-methylene-5,6,7,8-tetrahydrofolate = 7,8-dihydrofolate + dTMP [RHEA:12104]
Step 1 of 1: dihydrofolate reductase (EC 1.5.1.3); thymidylate synthase (EC 2.1.1.45). Genes: FNV43_RR22824 (A0A8K0GNJ6)
  (6S)-5,6,7,8-tetrahydrofolate + NADP(+) = 7,8-dihydrofolate + NADPH + H(+) [RHEA:15009]
  dUMP + (6R)-5,10-methylene-5,6,7,8-tetrahydrofolate = 7,8-dihydrofolate + dTMP [RHEA:12104]
